L-valine degradation in Legionella oakridgensis ATCC 33761 = DSM 21215

Class: Amino-acid degradation. Proteins placed by automatic annotation (unreviewed entries).

Member: 3-hydroxyisobutyrate dehydrogenase (EC 1.1.1.31). Genes: Loa_00157 (W0B5H8)
  3-hydroxy-2-methylpropanoate + NAD(+) = 2-methyl-3-oxopropanoate + NADH + H(+) [RHEA:17681]
